Carbohydrate-active enzymes of one genome, by CAZy family (locus or protein name [GenBank protein]).
Glycoside Hydrolases (GH) in 9 proteins; GlycosylTransferases (GT) in 20 proteins; Carbohydrate Esterases (CE) in 3 proteins; Carbohydrate-Binding Modules (CBM) in 12 proteins

GH3 (1): Ami103574_10350 [QIB69696.1]
GH18 (3): Ami103574_04025 [QIB68537.1]; Ami103574_07620 [QIB69198.1]; Ami103574_07670 [QIB69208.1]
GH23 (3): Ami103574_09980 [QIB69633.1]; Ami103574_09365 [QIB69525.1]; Ami103574_15365 [QIB70588.1]
GH26 (1): Ami103574_06425 [QIB68979.1]
GH190 (1): Ami103574_03720 [QIB68480.1]
GT2 (8): Ami103574_09805 [QIB69610.1]; Ami103574_09800 [QIB69609.1]; Ami103574_13875 [QIB70313.1]; Ami103574_02085 [QIB68172.1]; Ami103574_06390 [QIB68972.1]; Ami103574_02045 [QIB68164.1]; Ami103574_06385 [QIB68971.1]; Ami103574_02090 [QIB68173.1]
GT4 (5): Ami103574_14905 [QIB70500.1]; Ami103574_07150 [QIB70710.1]; Ami103574_02015 [QIB68158.1]; Ami103574_01975 [QIB68150.1]; Ami103574_02040 [QIB68163.1]
GT26 (1): Ami103574_07300 [QIB69137.1]
GT28 (1): Ami103574_12680 (MurG) [QIB70094.1]
GT32 (1): Ami103574_07155 [QIB69110.1]
GT51 (1): Ami103574_11175 [QIB69848.1]
GT119 (3): Ami103574_12685 (FtsW) [QIB70095.1]; Ami103574_11285 (RodA) [QIB69868.1]; Ami103574_09990 [QIB70738.1]
CE4 (3): Ami103574_09235 [QIB69499.1]; Ami103574_06095 [QIB68918.1]; Ami103574_02350 [QIB68221.1]
CBM50 (5): Ami103574_13565 [QIB70255.1]; Ami103574_08795 [QIB69420.1]; Ami103574_04595 [QIB68642.1]; Ami103574_01170 [QIB68001.1]; Ami103574_01845 [QIB68127.1]
CBM50+CBM50 (1): Ami103574_06285 [QIB68951.1]
CBM54 (6): Ami103574_14665 [QIB70458.1]; Ami103574_14455 (fragment) [QIB70419.1]; Ami103574_05430 [QIB68794.1]; Ami103574_03300 [QIB68401.1]; Ami103574_05245 (fragment) [QIB68763.1]; Ami103574_07115 [QIB69104.1]

Together, these records describe Aminipila butyrica DSM 103574.